One subsystem of Path2Models BMID000000140783, a genome-scale metabolic model of Cupriavidus taiwanensis LMG 19424: 4 reactions.
The model assigns no subsystems; reactions are grouped by the KEGG pathway of their KEGG reaction, so a group may be only a fragment of its pathway. Arrows are two-way because the pipeline did not curate directions.

reaction | equation | compartment | EC | gene rule | PMID
R07975 | H(+) + NADH(2-) + theophylline + dioxygen <=> 1-methyl-7H-xanthine + H2O + formaldehyde + NAD(+) | intracellular | 1.13.12.- | - | -
R07969 | H(+) + NADH(2-) + 1-methyl-7H-xanthine + dioxygen <=> 9H-xanthine + H2O + formaldehyde + NAD(+) | intracellular | 1.13.12.- | - | -
R07967 | H(+) + NADH(2-) + 3-methylxanthine + dioxygen <=> 9H-xanthine + H2O + formaldehyde + NAD(+) | intracellular | 1.13.12.-, 1.14.13.128 | - | -
R07973 | H(+) + NADH(2-) + theophylline + dioxygen <=> 3-methylxanthine + H2O + formaldehyde + NAD(+) | intracellular | 1.13.12.- | - | -

Subsystem: Caffeine metabolism